RNA biosynthesis > RNA polymerase II-dependent transcription > transcription initiation > TFIIh basal transcription factor complex > core module > component SSL2/XPB
Panicum hallii, MapMan bin assignment (PLAZA 5.0)

Identifier: 15.3.3.5.1.3
Parent bin: RNA biosynthesis > RNA polymerase II-dependent transcription > transcription initiation > TFIIh basal transcription factor complex > core module

Genes assigned to this bin (1):
- Pahal.5G197500
